A KEGG organism pathway
Organism: Kyrpidia tusciae (Prokaryotes > Bacteria > Bacilli > Kyrpidia)
Derived from the reference map by orthology, which does not show that the pathway is active here.

[Reactions]
  L-Selenocysteine => L-Alanine + Hydrogen selenide. L-Selenocysteine + Reduced acceptor <=> Hydrogen selenide + L-Alanine + Acceptor (R03599, EC 4.4.1.16). Catalysed by cysteine desulfurase / selenocysteine lyase: Btus_0575.
  Selenate => Adenylyl selenate. ATP + Selenate <=> Diphosphate + Adenylyl selenate (R04929, EC 2.7.7.4). Catalysed by sulfate adenylyltransferase: Btus_0195.
  L-Selenocysteine => L-Selenocystathionine. O-Phosphorylhomoserine + L-Selenocysteine <=> L-Selenocystathionine + Orthophosphate (R04944, EC 2.5.1.48). Catalysed by cystathionine gamma-synthase: Btus_2084.
  Selenohomocysteine => L-Selenomethionine. Selenohomocysteine + 5-Methyltetrahydropteroyltri-L-glutamate <=> L-Selenomethionine + Tetrahydropteroyltri-L-glutamate (R09365, EC 2.1.1.13, 2.1.1.14). Catalysed by 5-methyltetrahydrofolate--homocysteine methyltransferase: Btus_0327; 5-methyltetrahydropteroyltriglutamate--homocysteine methyltransferase: Btus_2709.
  L-Selenomethionine => Selenomethionyl-tRNA(Met). ATP + L-Selenomethionine + tRNA(Met) <=> AMP + Diphosphate + Selenomethionyl-tRNA(Met) (R04773, EC 6.1.1.10). Catalysed by methionyl-tRNA synthetase: Btus_0051.
  L-Selenocysteine => L-Selenocystathionine. O-Succinyl-L-homoserine + L-Selenocysteine <=> L-Selenocystathionine + Succinate (R04946, EC 2.5.1.48). Catalysed by cystathionine gamma-synthase: Btus_2084.
  Selenite => Hydrogen selenide. Hydrogen selenide + 3 NADP+ + 3 H2O <=> Selenite + 3 NADPH + 5 H+ (R03596, EC 1.8.1.9). Catalysed by thioredoxin reductase (NADPH): Btus_0753, Btus_0360, Btus_1987, Btus_1563.
  Methylselenic acid => Methaneselenol. 2 NADPH + 2 H+ + Methylselenic acid <=> 2 NADP+ + 2 H2O + Methaneselenol (R09372, EC 1.8.1.9). Catalysed by thioredoxin reductase (NADPH): Btus_0753, Btus_0360, Btus_1987, Btus_1563.

Name of this pathway: Selenocompound metabolism - Kyrpidia tusciae
KEGG pathway bts00450
Class: Metabolism > Metabolism of other amino acids
